A KEGG organism pathway
Organism: Ruania halotolerans (Prokaryotes > Bacteria > Actinomycetota > Ruania)
Projected from a reference pathway through KEGG orthologs, so not all of it need apply to this organism.

[Genes]
* nth (LQF10_03180): endonuclease III [K10773; EC 3.2.2.-, 4.2.99.18]
* LQF10_03640: uracil-DNA glycosylase [K03648; EC 3.2.2.27]
* LQF10_15625: A/G-specific adenine glycosylase [K03575; EC 3.2.2.31]
* LQF10_11315: DNA-3-methyladenine glycosylase [K03652; EC 3.2.2.21]
* mutM (LQF10_07045): bifunctional DNA-formamidopyrimidine glycosylase/DNA-(apurinic or apyrimidinic site) lyase [K10563; EC 3.2.2.23, 4.2.99.18]
* LQF10_11985: Fpg/Nei family DNA glycosylase [K10563; EC 3.2.2.23, 4.2.99.18]
* LQF10_01065: Fpg/Nei family DNA glycosylase [K05522; EC 3.2.2.-, 4.2.99.18]
* LQF10_11845: Fpg/Nei family DNA glycosylase [K05522; EC 3.2.2.-, 4.2.99.18]
* LQF10_03515: hypothetical protein [K13529; EC 3.2.2.21]
* LQF10_16545: DNA-3-methyladenine glycosylase I [K01246; EC 3.2.2.20]
* LQF10_04815: uracil-DNA glycosylase [K21929; EC 3.2.2.27]
* LQF10_07985: endonuclease/exonuclease/phosphatase family protein [K01142; EC 3.1.11.2]
* LQF10_14395: exodeoxyribonuclease III [K01142; EC 3.1.11.2]
* xth (LQF10_16780): exodeoxyribonuclease III [K01142; EC 3.1.11.2]
* LQF10_01070: deoxyribonuclease IV [K01151; EC 3.1.21.2]
* polA (LQF10_08440): DNA polymerase I [K02335; EC 2.7.7.7]
* ligA (LQF10_06240): NAD-dependent DNA ligase LigA [K01972; EC 6.5.1.2]

Name of this pathway: Base excision repair - Ruania halotolerans
KEGG pathway rhal03410
Class: Genetic Information Processing > Replication and repair
